Organism: Wigglesworthia glossinidia endosymbiont of Glossina morsitans morsitans (Yale colony). Proteins placed by automatic annotation (unreviewed entries).

Sub-pathway: 3-deoxy-D-manno-octulosonate from D-ribulose 5-phosphate
Step 2 of 3: 3-deoxy-8-phosphooctulonate synthase (EC 2.5.1.55). Genes: kdsA (WIGMOR_0424, H6Q4X2)
  D-arabinose 5-phosphate + phosphoenolpyruvate + H2O = 3-deoxy-alpha-D-manno-2-octulosonate-8-phosphate + phosphate [RHEA:14053]

Pathway: 3-deoxy-D-manno-octulosonate biosynthesis (carbohydrate biosynthesis) in Wigglesworthia glossinidia endosymbiont of Glossina morsitans morsitans (Yale colony).
